Organism: Bifidobacterium thermophilum RBL67. Proteins placed by automatic annotation (unreviewed entries).

Sub-pathway: pyridoxine 5'-phosphate from D-erythrose 4-phosphate
Step 3 of 5: phosphoserine transaminase (EC 2.6.1.52). Genes: serC (D805_1360, M4RT13)
  4-(phosphooxy)-L-threonine + 2-oxoglutarate = (R)-3-hydroxy-2-oxo-4-phosphooxybutanoate + L-glutamate [RHEA:16573]
  O-phospho-L-serine + 2-oxoglutarate = 3-phosphooxypyruvate + L-glutamate [RHEA:14329]

Pathway: pyridoxine 5'-phosphate biosynthesis (cofactor biosynthesis) in Bifidobacterium thermophilum RBL67.
